Nitrate reduction (assimilation) in Runella slithyformis DSM 19594

Class: Nitrogen metabolism. Proteins placed by automatic annotation (unreviewed entries).

Other members. Genes: Runsl_2437 (A0A7U3ZKE0)
